Styrene degradation - Vreelandella olivaria
KEGG pathway hol00643
Organism: Vreelandella olivaria (Prokaryotes > Bacteria > other Gammaproteobacteria > Vreelandella)
Genes are placed on KEGG's reference pathway by orthology. The organism may not use every step.
Class: Metabolism > Xenobiotics biodegradation and metabolism

Reactions:
  Homogentisate => 4-Maleylacetoacetate. Homogentisate + Oxygen <=> 4-Maleylacetoacetate (R02519, EC 1.13.11.5). Catalysed by homogentisate 1,2-dioxygenase: hmgA (HORIV_67070).
  4-Maleylacetoacetate <=> 4-Fumarylacetoacetate (R03181, EC 5.2.1.2). Catalysed by maleylacetoacetate isomerase: HORIV_67100.
  4-Fumarylacetoacetate => Fumarate + Acetoacetate. Acetoacetate + Fumarate <=> 4-Fumarylacetoacetate + H2O (R01364, EC 3.7.1.2). Catalysed by fumarylacetoacetate (FAA) hydrolase: HORIV_67080.
  Acrylic acid => Propenoyl-CoA. Acetyl-CoA + Acrylic acid <=> Acetate + Propenoyl-CoA (R05509, EC 2.8.3.12). Catalysed by glutaconate CoA-transferase, subunit A: HORIV_71240; glutaconate CoA-transferase, subunit B: HORIV_71230.
  Acrylamide => Acrylic acid. Acrylic acid + Ammonia <=> Acrylamide + H2O (R05551, EC 3.5.1.4). Catalysed by amidase: HORIV_38320, HORIV_24190, gatA (HORIV_70650), HORIV_38350.
  2-Phenylacetamide => Phenylacetic acid. 2-Phenylacetamide + H2O <=> Phenylacetic acid + Ammonia (R02540, EC 3.5.1.4). Catalysed by amidase: HORIV_38320, HORIV_24190, gatA, HORIV_38350.
